# Cell cycle organisation > cell cycle control > cyclin-dependent regulation > cyclin-dependent protein kinase complex > catalytic component CDKE

Organism: Schrenkiella parvula
Source: MapMan bin assignment (PLAZA 5.0)

Genes assigned to this bin (1):
- Sp2g26700

Identifier: 13.1.1.2.5
Parent bin: Cell cycle organisation > cell cycle control > cyclin-dependent regulation > cyclin-dependent protein kinase complex
